S-adenosyl-L-methionine biosynthesis in Paraburkholderia ginsengisoli

Class: Amino-acid biosynthesis. Proteins placed by automatic annotation (unreviewed entries).

Sub-pathway: S-adenosyl-L-methionine from L-methionine
Step 1 of 1: methionine adenosyltransferase (EC 2.5.1.6). Genes: metK (I6I06_10930, A0A7T4N049)
  L-methionine + ATP + H2O = S-adenosyl-L-methionine + phosphate + diphosphate [RHEA:21080]
